Organism: Amaranthus hypochondriacus
Source: PlantRegMap
Method: promoter scan with the factor's binding motif, no further support

Genes with the motif in their promoter (244):
AHYPO_019445, AHYPO_019920, AHYPO_007395, AHYPO_003762, AHYPO_012969, AHYPO_021927, AHYPO_009441, AHYPO_005236, AHYPO_012228, AHYPO_001761, AHYPO_016666, AHYPO_014903, AHYPO_004072, AHYPO_019082, AHYPO_007757, AHYPO_008952, AHYPO_006991, AHYPO_022380, AHYPO_022482, AHYPO_005859, AHYPO_010939, AHYPO_020400, AHYPO_005758, AHYPO_004041, AHYPO_018223,
AHYPO_000391, AHYPO_011232, AHYPO_002171, AHYPO_018663, AHYPO_019342, AHYPO_017113, AHYPO_012812, AHYPO_013015, AHYPO_011955, AHYPO_014937, AHYPO_021182, AHYPO_006414, AHYPO_010139, AHYPO_007849, AHYPO_019688, AHYPO_010603, AHYPO_001921, AHYPO_021603, AHYPO_020624, AHYPO_002384, AHYPO_012393, AHYPO_010152, AHYPO_013337, AHYPO_015099, AHYPO_002589,
AHYPO_012101, AHYPO_008918, AHYPO_004519, AHYPO_017267, AHYPO_003638, AHYPO_000955, AHYPO_014808, AHYPO_004074, AHYPO_015875, AHYPO_021617, AHYPO_001165, AHYPO_007531, AHYPO_015289, AHYPO_002465, AHYPO_001760, AHYPO_018827, AHYPO_020847, AHYPO_013613, AHYPO_019279, AHYPO_012783, AHYPO_004627, AHYPO_015672, AHYPO_003288, AHYPO_019190, AHYPO_007364,
AHYPO_008522, AHYPO_020571, AHYPO_001754, AHYPO_003804, AHYPO_006636, AHYPO_009306, AHYPO_016636, AHYPO_003181, AHYPO_002842, AHYPO_003008, AHYPO_021925, AHYPO_004856, AHYPO_021924, AHYPO_003191, AHYPO_006255, AHYPO_012535, AHYPO_005381, AHYPO_022446, AHYPO_004370, AHYPO_008145, AHYPO_004846, AHYPO_016266, AHYPO_009461, AHYPO_020413, AHYPO_017724,
AHYPO_012947, AHYPO_009926, AHYPO_017400, AHYPO_014006, AHYPO_018314, AHYPO_020592, AHYPO_020707, AHYPO_012236, AHYPO_007539, AHYPO_010103, AHYPO_001766, AHYPO_010895, AHYPO_012474, AHYPO_000509, AHYPO_002260, AHYPO_019167, AHYPO_014696, AHYPO_014008, AHYPO_021224, AHYPO_005805, AHYPO_009479, AHYPO_021490, AHYPO_015752, AHYPO_018297, AHYPO_007156,
AHYPO_006411, AHYPO_000833, AHYPO_002880, AHYPO_014102, AHYPO_018530, AHYPO_001815, AHYPO_010622, AHYPO_018056, AHYPO_018418, AHYPO_016816, AHYPO_002510, AHYPO_017758, AHYPO_003805, AHYPO_000613, AHYPO_004316, AHYPO_011764, AHYPO_016288, AHYPO_010395, AHYPO_017021, AHYPO_016872, AHYPO_004758, AHYPO_006533, AHYPO_021766, AHYPO_008702, AHYPO_000480,
AHYPO_014875, AHYPO_008719, AHYPO_003893, AHYPO_003997, AHYPO_011661, AHYPO_018734, AHYPO_006126, AHYPO_015005, AHYPO_020802, AHYPO_015972, AHYPO_013961, AHYPO_002755, AHYPO_007224, AHYPO_017041, AHYPO_012750, AHYPO_017604, AHYPO_005849, AHYPO_009330, AHYPO_001168, AHYPO_010516, AHYPO_015579, AHYPO_016999, AHYPO_004894, AHYPO_009992, AHYPO_002165,
AHYPO_011874, AHYPO_006812, AHYPO_014304, AHYPO_006892, AHYPO_002145, AHYPO_018280, AHYPO_005509, AHYPO_008167, AHYPO_014537, AHYPO_004141, AHYPO_011522, AHYPO_003334, AHYPO_015589, AHYPO_019686, AHYPO_004678, AHYPO_000555, AHYPO_005809, AHYPO_012842, AHYPO_019175, AHYPO_009448, AHYPO_022523, AHYPO_018550, AHYPO_021331, AHYPO_014799, AHYPO_006055,
AHYPO_003671, AHYPO_020109, AHYPO_004159, AHYPO_006913, AHYPO_018604, AHYPO_002155, AHYPO_015136, AHYPO_000841, AHYPO_010671, AHYPO_007212, AHYPO_017992, AHYPO_007841, AHYPO_016958, AHYPO_015432, AHYPO_020584, AHYPO_005351, AHYPO_010448, AHYPO_002203, AHYPO_013336, AHYPO_021965, AHYPO_007290, AHYPO_012558, AHYPO_018958, AHYPO_015937, AHYPO_015554,
AHYPO_014487, AHYPO_010902, AHYPO_014936, AHYPO_014281, AHYPO_001526, AHYPO_003702, AHYPO_005063, AHYPO_001779, AHYPO_001897, AHYPO_005361, AHYPO_014674, AHYPO_016776, AHYPO_001689, AHYPO_012943, AHYPO_000189, AHYPO_009695, AHYPO_001696, AHYPO_000460, AHYPO_017923

Regulon: AHYPO_011588 targets
